# Coenzyme metabolism > tetrapyrrol biosynthesis > heme biosynthesis and modification > heme oxygenase

Organism: Beta vulgaris
Source: MapMan bin assignment (PLAZA 5.0)

Genes assigned to this bin (2):
- EL10Ac1g01778
- EL10Ac8g18659

Identifier: 7.12.5.2
Parent bin: Coenzyme metabolism > tetrapyrrol biosynthesis > heme biosynthesis and modification
